Pyrroloquinoline quinone biosynthesis in Bradyrhizobium manausense

Class: Cofactor biosynthesis. Proteins placed by automatic annotation (unreviewed entries).

Member: pyrroloquinoline-quinone synthase (EC 1.3.3.11). Genes: pqqC (AOQ71_06100, A0A0R3E2U2)
  6-(2-amino-2-carboxyethyl)-7,8-dioxo-1,2,3,4,7,8-hexahydroquinoline-2,4-dicarboxylate + 3 O2 = pyrroloquinoline quinone + 2 H2O2 + 2 H2O + H(+) [RHEA:10692]
Member: PqqA peptide cyclase (EC 1.21.98.4). Genes: pqqE (AOQ71_06090, A0A0R3E2X2)
  [PQQ precursor protein] + S-adenosyl-L-methionine = E-Y cross-linked-[PQQ precursor protein] + 5'-deoxyadenosine + L-methionine + H(+) [RHEA:56836]
Other members. Genes: pqqA (AOQ71_21995, A0A0R3DIJ3), pqqB (AOQ71_06105, A0A0R3E8R5), pqqD (AOQ71_06095, A0A0R3EA46), pqqA (AOQ71_06110, A0A0R3EAK6)
